XMP biosynthesis via de novo pathway in Pengzhenrongella sicca

Class: Purine metabolism. Proteins placed by automatic annotation (unreviewed entries).

Sub-pathway: XMP from IMP
Step 1 of 1: IMP dehydrogenase (EC 1.1.1.205). Genes: guaB (J4E96_02490, A0A8A4ZG40)
  IMP + NAD(+) + H2O = XMP + NADH + H(+) [RHEA:11708]
